Organism: Nitrobacter hamburgensis X14, genome GCF_000013885.1 (Alphaproteobacteria); 10 of 11 orthologous groups of one pathway present.

- PrsA, Phosphoribosylpyrophosphate synthetase (COG0462; EC 2.7.6.1): NHAM_RS09700 (WP_011510387.1, 306 aa), NHAM_RS15860 (WP_011511487.1, 317 aa)
- HisG, ATP phosphoribosyltransferase (COG0040; EC 2.4.2.17): NHAM_RS16345 (WP_011511579.1, 325 aa)
- HisI2, Phosphoribosyl-ATP pyrophosphohydrolase (COG0140; EC 3.6.1.31): NHAM_RS00635 (WP_011508735.1, 107 aa)
- HisI1, Phosphoribosyl-AMP cyclohydrolase (COG0139; EC 3.5.4.19): NHAM_RS08470 (WP_011510157.1, 147 aa)
- HisA, Phosphoribosylformimino-5-aminoimidazole carboxamide ribonucleotide (ProFAR) isomerase (COG0106; EC 5.3.1.16): NHAM_RS00625 (WP_198136976.1, 249 aa)
- HisF, Imidazole glycerol-phosphate, synthase subunit (COG0107; EC 4.3.2.10): NHAM_RS00630 (WP_011508734.1, 258 aa)
- HisH, Imidazole glycerol-phosphate synthase, glutamine amidotransferase subunit (COG0118; EC 4.3.2.10): NHAM_RS00620 (WP_011508732.1, 216 aa)
- HisB2, Imidazole glycerol-phosphate dehydratase (COG0131; EC 4.2.1.19): NHAM_RS00610 (WP_011508730.1, 197 aa)
- HisB1/GmhB, Histidinol phosphatase, HAD superfamily (COG0241; EC 3.1.3.15): NHAM_RS06610 (WP_011509812.1, 183 aa)
- HisD, Histidinol dehydrogenase (COG0141; EC 1.1.1.23): NHAM_RS01450 (WP_011508888.1, 431 aa)
Not found in this genome: HIS2 (COG1387)

Pathway or system: Histidine biosynthesis.
